Porphyrin and chlorophyll metabolism in Brucella suis biovar 1 (strain 1330)
Subsystem of Path2Models BMID000000140790, a genome-scale metabolic model of Brucella suis biovar 1 (strain 1330). It holds 45 reactions and 36 genes.
The model assigns no subsystems; reactions are grouped by the KEGG pathway of their KEGG reaction, so a group may be only a fragment of its pathway. Arrows are two-way because the pipeline did not curate directions.

- H(+) + glycine + succinyl-CoA(5-) <-> CoA + CO(2) + 5-aminolevulinate in the intracellular. succinyl-CoA:glycine C-succinyltransferase (decarboxylating) (EC 2.3.1.37), encoded by hemA [BR0319].
- H(+) + 2 H2O + porphobilinogen(1-) <-> 2 5-aminolevulinate in the intracellular. 5-aminolevulinate hydro-lyase (adding 5-aminolevulinate and cyclizing; porphobilinogen-forming) (EC 4.2.1.24), encoded by hemB [BR0757].
- 5-aminolevulinate <-> (S)-4-amino-5-oxopentanoic acid zwitterion in the intracellular. (S)-4-Amino-5-oxopentanoate 4,5-aminomutase (EC 5.4.3.8), encoded by BR_RS12080 [BRA0433] or BR_RS15250 [BRA1108].
- 2 CO(2) + 2 5'-deoxyadenosine + protoporphyrinogen(2-) + 2 L-methionine zwitterion <-> 2 S-adenosyl-L-methionine + coproporphyrinogen III(4-) in the intracellular. coproporphyrinogen-III:S-adenosyl-L-methionine oxidoreductase(decarboxylating) (EC 1.3.99.22), encoded by hemW [BR0176] or hemN [BR0655] or hemN [BRA1199] or hemF [BR1550].
- H(+) + 2 S-adenosyl-L-homocysteine + dihydrosirohydrochlorin <-> 2 S-adenosyl-L-methionine + uroporphyrinogen III(8-) in the intracellular. S-adenosyl-L-methionine:uroporphyrin-III C-methyltransferase (EC 2.1.1.107), encoded by cysG [BR0179] or cobA [BR1297].
- H(+) + S-adenosyl-L-homocysteine + cobalt-factor III <-> S-adenosyl-L-methionine + cobalt-sirohydrochlorin in the intracellular. S-adenosyl-L-methionine:cobalt-factor-II C20-methyltransferase (EC 2.1.1.151), encoded by BR_RS05965 [BR1288].
- S-adenosyl-L-homocysteine + cobalt-precorrin 4 <-> S-adenosyl-L-methionine + cobalt-precorrin 3 in the intracellular. R05809 (EC 2.1.1.131), encoded by cobJ [BR1289] or BR_RS06030 [BR1301].
- H(+) + S-adenosyl-L-homocysteine + cobalt-precorrin 5 <-> S-adenosyl-L-methionine + cobalt-precorrin 4 in the intracellular. cobalt-precorrin-4 methyltransferase (EC 2.1.1.133), encoded by cobM [BR1300].
- H(+) + precorrin-3A(7-) + S-adenosyl-L-homocysteine <-> S-adenosyl-L-methionine + dihydrosirohydrochlorin in the intracellular. S-adenosyl-L-methionine:precorrin-4 C20-methyltransferase (EC 2.1.1.130), encoded by BR_RS05965 [BR1288].
- 2 H(+) + precorrin-4(8-) + S-adenosyl-L-homocysteine <-> precorrin-3B(7-) + S-adenosyl-L-methionine in the intracellular. S-adenosyl-L-methionine:precorrin-3B C17-methyltransferase (EC 2.1.1.131), encoded by cobJ [BR1289] or BR_RS06030 [BR1301].
- H(+) + precorrin-5(8-) + S-adenosyl-L-homocysteine <-> precorrin-4(8-) + S-adenosyl-L-methionine in the intracellular. S-adenosyl-L-methionine:precorrin-4 C11 methyltransferase (EC 2.1.1.133), encoded by cobM [BR1300].
- 2 H(+) + CO(2) + precorrin-8X(7-) + 2 S-adenosyl-L-homocysteine <-> 2 S-adenosyl-L-methionine + precorrin-6B in the intracellular. S-Adenosyl-L-methionine:1-precorrin-6Y C5,15-methyltransferase (C-12-decarboxylating) (EC 2.1.1.132), encoded by BR_RS05950 [BR1285].
- 2 H(+) + S-adenosyl-L-homocysteine + cobalt-precorrin-6A <-> S-adenosyl-L-methionine + Cobalt-precorrin 5B in the intracellular. S-adenosyl-L-methionine:cobalt-precorrin-5B (C1)-methyltransferase (EC 2.1.1.195), encoded by BR_RS06015 [BR1298].
- H(+) + acetaldehyde + Cobalt-precorrin 5B <-> 2 H(+) + H2O + cobalt-precorrin 5 in the intracellular. cobalt-precorrin 5A acylhydrolase (EC 3.7.1.12), encoded by cobJ [BR1289].
- H(+) + H(+) + precorrin-6A + NADPH <-> NADP(+) + precorrin-6B in the intracellular. precorrin-6Y:NADP+ oxidoreductase (EC 1.3.1.54), encoded by BR_RS06020 [BR1299].
- H(+) + cobalt-precorrin-6A + NADPH <-> NADP(+) + cobalt-dihydro-precorrin 6 in the intracellular. R05812 (EC 1.3.1.54), encoded by BR_RS06020 [BR1299].
- H(+) + NADH(2-) + precorrin-3A(7-) + dioxygen <-> precorrin-3B(7-) + H2O + NAD(+) in the intracellular. precorrin-3A,NADH:oxygen oxidoreductase (20-hydroxylating) (EC 1.14.13.83), encoded by cobG [BR1286].
- H(+) + NADH(2-) + sirohydrochlorin <-> NAD(+) + dihydrosirohydrochlorin in the intracellular. S-Adenosyl-L-methionine:uroporphyrin-III C-methyltransferase (EC 1.3.1.76, 2.1.1.107), encoded by cysG [BR0179].
- 4 H(+) + uroporphyrinogen III(8-) <-> 4 CO(2) + coproporphyrinogen III(4-) in the intracellular. Uroporphyrinogen-III carboxy-lyase (EC 4.1.1.37), encoded by hemE [BR2066].
- 2 H(+) + dioxygen + coproporphyrinogen III(4-) <-> 2 CO(2) + 2 H2O + protoporphyrinogen(2-) in the intracellular. Coproporphyrinogen:oxygen oxidoreductase(decarboxylating) (EC 1.3.3.3), encoded by hemF [BR1550] or hemW [BR0176] or hemN [BR0655] or hemN [BRA1199].
- 4 H(+) + uroporphyrinogen I <-> 4 CO(2) + coproporphyrinogen I in the intracellular. Uroporphyrinogen I carboxy-lyase (EC 4.1.1.37), encoded by hemE [BR2066].
- H2O + uroporphyrinogen III(8-) <-> preuroporphyrinogen(8-) in the intracellular. Hydroxymethylbilane hydro-lyase(cyclizing) (EC 4.2.1.75), encoded by BR_RS08680 [BR1886].
- H2O + 4 porphobilinogen(1-) <-> 4 NH4(+) + preuroporphyrinogen(8-) in the intracellular. porphobilinogen:(4-[2-carboxyethyl]-3-[carboxymethyl]pyrrol-2-yl)methyltransferase (hydrolysing) (EC 2.5.1.61, 4.2.1.24, 4.3.1.8), encoded by hemC [BR1887].
- H2O + heme b + Farnesyl diphosphate <-> diphosphate(3-) + ferroheme o in the intracellular. protoheme IX farnesyltransferase (EC 2.5.1.-), encoded by BR_RS02165 [BR0469].
- ferroheme o <-> heme a in the intracellular. R07412, encoded by BR_RS03625 [BR0787].
- ATP + L-glutamate + tRNA(Glu) <-> diphosphate(3-) + AMP + L-glutamyl-tRNA(Glu) in the intracellular. L-glutamate:tRNA(Glu) ligase (AMP-forming) (EC 6.1.1.17, 6.1.1.24), encoded by gltX [BR1016] or gltX [BR1147].
- H(+) + GTP + adenosylcobinamide phosphate(1-) <-> diphosphate(3-) + adenosylcobinamide-GDP in the intracellular. R05222 (EC 2.7.7.62), encoded by cobU [BR1308].
- H(+) + GMP(3-) + adenosylcobalamin <-> adenosylcobinamide-GDP + alpha-ribazole in the intracellular. R05223 (EC 2.7.8.26), encoded by BR_RS03995 [BR0866].
- 2 H(+) + heme b <-> Fe(2+) + Protoporphyrin in the intracellular. protoheme ferro-lyase (protoporphyrin-forming) (EC 4.99.1.1), encoded by hemH [BRA0076].
- H(+) + 2 H(+) + siroheme <-> Fe(2+) + sirohydrochlorin in the intracellular. S-Adenosyl-L-methionine:uroporphyrin-III C-methyltransferase (EC 4.99.1.4), encoded by cysG [BR0179].
- H(+) + precorrin-8X(7-) <-> hydrogenobyrinate in the intracellular. Precorrin 8X 11,12-methylmutase (EC 5.4.1.2), encoded by BR_RS05960 [BR1287].
- 2 H2O + 2 ATP + 2 L-glutamine zwitterion + hydrogenobyrinate <-> 2 H(+) + 2 ADP + 2 L-glutamate + 2 phosphate + hydrogenobyrinate a,c-diamide in the intracellular. R05224 (EC 6.3.5.9), encoded by BR_RS06005 [BR1296].
- 2 H(+) + 2 ADP + 2 L-glutamate + 2 phosphate + cob(II)yrinic acid a,c diamide(4-) <-> cob(II)yrinate(6-) + 2 H2O + 2 ATP + 2 L-glutamine zwitterion in the intracellular. cobyrinate:L-glutamine amido-ligase (ADP-forming) (EC 6.3.5.11), encoded by BR_RS06005 [BR1296].
- cob(II)yrinate(6-) <-> cobalt-precorrin-8X in the intracellular. R05814 (EC 5.4.1.2), encoded by BR_RS05960 [BR1287].
- 4 H(+) + 4 ADP + adenosylcobyrate + 4 L-glutamate + 4 phosphate <-> adenosylcob(III)yrinate a,c-diamide + 4 H2O + 4 ATP + 4 L-glutamine zwitterion in the intracellular. R05225 (EC 6.3.5.10), encoded by BR_RS06080 [BR1311].
- H(+) + ATP + Cob(I)yrinate a,c diamide <-> adenosylcob(III)yrinate a,c-diamide + triphosphate(4-) in the intracellular. ATP:cob(I)yrinic acid-a,c-diamide Cobeta-adenosyltransferase (EC 2.5.1.17), encoded by cobO [BR1305].
- H(+) + cob(I)inamide + ATP <-> triphosphate(4-) + adenosylcobinamide in the intracellular. ATP:cobinamide Cobeta-adenosyltransferase (EC 2.5.1.17), encoded by cobO [BR1305].
- H(+) + ADP + adenosylcobinamide phosphate(1-) <-> ATP + adenosylcobinamide in the intracellular. R05221 (EC 2.7.1.156), encoded by cobU [BR1308].
- H(+) + GTP + adenosylcobinamide <-> H(+) + GDP(2-) + adenosylcobinamide phosphate(1-) in the intracellular. R06558 (EC 2.7.1.156), encoded by cobU [BR1308].
- H(+) + ADP + adenosylcobinamide phosphate(1-) + phosphate <-> (R)-1-ammoniopropan-2-yl phosphate(1-) + ATP + adenosylcobyrate in the intracellular. adenosylcobyric acid:(R)-1-aminopropan-2-yl phosphate ligase (EC 6.3.1.10), encoded by cbiB [BR1294] or cobD [BR1295].
- H(+) + adenosylcobinamide + ADP + phosphate <-> (2R)-2-hydroxypropylammonium + ATP + adenosylcobyrate in the intracellular. adenosylcobyric acid:(R)-1-aminopropan-2-ol ligase (ADP-forming) (EC 6.3.1.10), encoded by cbiB [BR1294] or cobD [BR1295].
- H2O + adenosylcobinamide <-> (2R)-2-hydroxypropylammonium + adenosylcobyrate in the intracellular. adenosylcobinamide amidohydrolase (EC 3.5.1.90), encoded by cbiB [BR1294] or cobD [BR1295].
- H2O + ATP + Co(2+) + hydrogenobyrinate a,c-diamide <-> 3 H(+) + ADP + phosphate + cob(II)yrinic acid a,c diamide(4-) in the intracellular. hydrogenobyrinic-acid-a,c-diamide:cobalt cobalt-ligase (ADP-forming) (EC 6.6.1.2), encoded by cobN [BR1306] or cobT [BR2021] or cobS [BR2022].
- 2 H(+) + flavin mononucleotide + 2 Cob(I)yrinate a,c diamide <-> FMNH2 + 2 cob(II)yrinic acid a,c diamide(4-) in the intracellular. cob(II)yrinic acid-a,c-diamide:FMN oxidoreductase (EC 1.16.8.1), encoded by BR_RS05985 [BR1292].
- H(+) + alpha-ribazole 5'-phosphate(2-) + nicotinate <-> 5,6-dimethylbenzimidazole + nicotinate beta-D-ribonucleotide in the intracellular. Nicotinate-nucleotide:dimethylbenzimidazole phospho-D-ribosyltransferase (EC 2.4.2.21), encoded by cobT [BR0867].

Genes: hemA, hemW, hemN, hemF, BR_RS02165, hemH, hemE, BR_RS08680, cysG, cobA, hemC, hemB, BR_RS12080, BR_RS15250, gltX, BR_RS05965, cobJ, BR_RS06030, cobM, BR_RS06020, cobG, BR_RS05960, BR_RS06005, cobN, cobT, cobS, BR_RS05985, cobO, BR_RS06080, cobU, BR_RS03995, BR_RS03625, cbiB, cobD, BR_RS05950, BR_RS06015